Pathway: Efferocytosis - Echinococcus granulosus (hydatid tapeworm)
KEGG pathway egl04148
Organism: Echinococcus granulosus (hydatid tapeworm) (Eukaryotes > Animals > other Protostomes > Flatworms)
Genes are placed on KEGG's reference pathway by orthology. The organism may not use every step.
Only part of this genome's gene assignments is listed here.
Class: Cellular Processes > Transport and catabolism

[Interactions and regulation (reference wiring, genes placed by orthology)]
Key: -> activation, -| inhibition, => induced expression, =| repressed expression, --- binding, -+- dissociation, ..> indirect effect, -/- lost interaction, ... state change.
EGR_04745 [CASP3] -> EGR_08883 [XKR4_6_7]
EGR_04745 [CASP3] -| EGR_04311 [DRS2]/EGR_00704 [ATP11]/EGR_00705 [ATP11]
EGR_08883 [XKR4_6_7] --- EGR_03244 [BSG]/EGR_08038 [BSG]
EGR_08883 [XKR4_6_7] ... Phosphatidylserine
EGR_04311 [DRS2]/EGR_00704 [ATP11]/EGR_00705 [ATP11] --- EGR_00131 [TMEM30]
EGR_04311 [DRS2]/EGR_00704 [ATP11]/EGR_00705 [ATP11] ... Phosphatidylserine
Sphingosine 1-phosphate --- EGR_07875 [S1PR1]
EGR_07687 [MAP2K1] phosphorylates EGR_00106 [ERK]/EGR_00595 [ERK]
EGR_00106 [ERK]/EGR_00595 [ERK] => EGR_00836 [ATP2A]/EGR_06085 [ATP2A] (indirect effect)
EGR_00836 [ATP2A]/EGR_06085 [ATP2A] -| EGR_06207 [CAMK2] (indirect effect)
EGR_06207 [CAMK2] phosphorylates EGR_10919 [P38]/EGR_10920 [P38]/EGR_10922 [P38]
EGR_10919 [P38]/EGR_10920 [P38]/EGR_10922 [P38] phosphorylates EGR_00520 [MAPKAPK2]
EGR_02997 [CRK] -> EGR_02998 [DOCK1] (binding/association)
EGR_02998 [DOCK1] -> EGR_09254 [RAC1]
EGR_09254 [RAC1] -> EGR_07314 [ABCA1]
EGR_05830 [DUSP2S] -| EGR_00106 [ERK]/EGR_00595 [ERK]
NAD+ -> EGR_03567 [SIRT1]
EGR_04241 [PQLC2] ... L-Arginine
EGR_06354 [VPS11] group (EGR_06354 [VPS11], EGR_00811 [VPS16], EGR_01353 [VPS18], EGR_03117 [VPS33A]) --- EGR_06079 [RAB7A]

[Genes]
EGR_02377: Cytochrome b-c1 complex subunit Rieske [K00411; EC 7.1.1.8]
EGR_07639: Lipase member M [K01052; EC 3.1.1.13]
EGR_10760: Lysosomal acid lipase/cholesteryl ester hydrolase [K01052; EC 3.1.1.13]
EGR_06681: Arginase-2 [K01476; EC 3.5.3.1]
EGR_08582: Arginase-2 [K01476; EC 3.5.3.1]
EGR_10218: Arginase-2 [K01476; EC 3.5.3.1]
EGR_04745: Caspase-3 [K02187; EC 3.4.22.56]
EGR_07875: hypothetical protein [K04288]
EGR_07687: Dual specificity mitogen-activated protein kinase kinase [K04368; EC 2.7.12.2]
EGR_00106: Mitogen-activated protein kinase [K04371; EC 2.7.11.24]
EGR_00595: Mitogen-activated protein kinase [K04371; EC 2.7.11.24]
EGR_09254: Ras-related C3 botulinum toxin substrate [K04392]
EGR_05059: Caspase-3 [K04397; EC 3.4.22.60]
EGR_02997: C-crk adapter molecule crk [K04438]
EGR_10919: Mitogen-activated protein kinase [K04441; EC 2.7.11.24]
EGR_10920: Mitogen-activated protein kinase [K04441; EC 2.7.11.24]
EGR_10922: Mitogen-activated protein kinase [K04441; EC 2.7.11.24]
EGR_00520: MAP kinase-activated protein kinase [K04443; EC 2.7.11.1]
EGR_05830: Dual specificity protein phosphatase [K04459; EC 3.1.3.16, 3.1.3.48]
EGR_06207: Calcium/calmodulin-dependent protein kinase type II delta 2 chain [K04515; EC 2.7.11.17]
EGR_07693: Sphingoid long chain base kinase 5 [K04718; EC 2.7.1.91]
EGR_07314: ATP-binding cassette, subfamily A (ABC1), member 1 [K05641]
EGR_00836: Calcium-transporting ATPase sarcoplasmic/endoplasmic reticulum type [K05853; EC 7.2.2.10]
EGR_06085: Sarcoplasmic/endoplasmic reticulum calcium ATPase 3 [K05853; EC 7.2.2.10]
EGR_00581: ADAM 17-like protease [K06059; EC 3.4.24.86]
EGR_03244: Basigin [K06535]
EGR_08038: Basigin [K06535]
EGR_03758: Tyrosine-protein phosphatase non-receptor type 11 [K07293; EC 3.1.3.48]
EGR_08145: Tyrosine-protein phosphatase non-receptor type 11 [K07293; EC 3.1.3.48]
EGR_01567: MFS transporter, SP family, solute carrier family 2 (facilitated glucose transporter), member 1 [K07299]
EGR_02477: Ras-related protein Rab-14 [K07881]
EGR_06079: Ras-related protein Rab-7A [K07897; EC 3.6.5.2]
EGR_08108: Calreticulin [K08057]
EGR_04498: Carnitine O-palmitoyltransferase 1, liver isoform [K08765; EC 2.3.1.21]
EGR_00093: aryl hydrocarbon receptor nuclear translocator [K09097]
EGR_03567: NAD-dependent deacetylase sirtuin-1 [K11411; EC 2.3.1.286]
EGR_02998: dedicator of cytokinesis protein 1 [K13708]
EGR_04311: putative phospholipid-transporting ATPase IA [K14802; EC 7.6.2.1]
EGR_01177: vacuolar protein sorting-associated protein 8 [K20178]
EGR_06354: vacuolar protein sorting-associated protein 11 [K20179]
EGR_00811: vacuolar protein sorting-associated protein 16 [K20180]
EGR_01353: vacuolar protein sorting-associated protein 18 [K20181]
EGR_03117: vacuolar protein sorting-associated protein 33A [K20182]
EGR_04241: solute carrier family 66 (lysosomal lysine-arginine transporter), member 1 [K23678]
EGR_08883: XK-related protein 4/6/7 [K26811]
EGR_00704: putative phospholipid-transporting ATPase IF [K26934; EC 7.6.2.1]
EGR_00705: Putative phospholipid-transporting ATPase [K26934; EC 7.6.2.1]
EGR_00131: cell cycle control protein 50 [K26935]
